5-phospho-alpha-D-ribose 1-diphosphate biosynthesis in Persicimonas caeni

Class: Metabolic intermediate biosynthesis. Proteins placed by automatic annotation (unreviewed entries).

Sub-pathway: 5-phospho-alpha-D-ribose 1-diphosphate from D-ribose 5-phosphate (route I)
Step 1 of 1: ribose-phosphate diphosphokinase (EC 2.7.6.1). Genes: prs (FIV42_04875, A0A4Y6PP30)
  D-ribose 5-phosphate + ATP = 5-phospho-alpha-D-ribose 1-diphosphate + AMP + H(+) [RHEA:15609]

Not placed at a step:
Member: phosphopentomutase (EC 5.4.2.7). Genes: deoB (FIV42_19035, A0A4Y6PWZ8)
  2-deoxy-alpha-D-ribose 1-phosphate = 2-deoxy-D-ribose 5-phosphate [RHEA:27658]
  alpha-D-ribose 1-phosphate = D-ribose 5-phosphate [RHEA:18793]
